Organism: Sphingobacterium puteale. Proteins placed by automatic annotation (unreviewed entries).

Sub-pathway: sn-glycerol 3-phosphate from glycerol
Step 1 of 1: glycerol kinase (EC 2.7.1.30). Genes: glpK (D7322_10630, A0A420W082)
  glycerol + ATP = sn-glycerol 3-phosphate + ADP + H(+) [RHEA:21644]

Pathway: glycerol degradation via glycerol kinase pathway (polyol metabolism) in Sphingobacterium puteale.
